Pathway: Naphthalene degradation - Alcaligenes aquatilis
KEGG pathway aaqu00626
Organism: Alcaligenes aquatilis (Prokaryotes > Bacteria > Betaproteobacteria > Alcaligenes)
Projected from a reference pathway through KEGG orthologs, so not all of it need apply to this organism.
Only part of this genome's gene assignments is listed here.
Class: Metabolism > Xenobiotics biodegradation and metabolism

Reactions:
- 1-Hydroxymethylnaphthalene => 1-Naphthaldehyde. 1-Hydroxymethylnaphthalene + NAD+ <=> 1-Naphthaldehyde + NADH + H+ (R06917, EC 1.1.1.1). Catalysed by S-(hydroxymethyl)glutathione dehydrogenase / alcohol dehydrogenase: D3M96_18890; alcohol dehydrogenase: D3M96_06370.
- (2-Naphthyl)methanol => 2-Naphthaldehyde. (2-Naphthyl)methanol + NAD+ <=> 2-Naphthaldehyde + NADH + H+ (R06927, EC 1.1.1.1). Catalysed by S-(hydroxymethyl)glutathione dehydrogenase / alcohol dehydrogenase: D3M96_18890; alcohol dehydrogenase: D3M96_06370.
